Malonyl-CoA biosynthesis in Falsiroseomonas stagni DSM 19981

Class: Lipid metabolism. Proteins placed by automatic annotation (unreviewed entries).

Sub-pathway: malonyl-CoA from acetyl-CoA
Step 1 of 1: biotin carboxylase (EC 6.3.4.14). Genes: SAMN02745775_110158 (A0A1I4DHQ1)
  N(6)-biotinyl-L-lysyl-[protein] + hydrogencarbonate + ATP = N(6)-carboxybiotinyl-L-lysyl-[protein] + ADP + phosphate + H(+) [RHEA:13501]
Step 1 of 1: acetyl-CoA carboxytransferase (EC 2.1.3.15). Genes: accD (SAMN02745775_103384, A0A1I4ADW5), accA (SAMN02745775_112176, A0A1I4DZY9)
  N(6)-carboxybiotinyl-L-lysyl-[protein] + acetyl-CoA = N(6)-biotinyl-L-lysyl-[protein] + malonyl-CoA [RHEA:54728]
